# Cornified envelope formation - Kinneretia aquatilis
KEGG pathway paqa04382
Organism: Kinneretia aquatilis (Prokaryotes > Bacteria > Betaproteobacteria > Roseateles)
Projected from a reference pathway through KEGG orthologs, so not all of it need apply to this organism.
Class: Organismal Systems > Development and regeneration

## Genes
* K9V56_012095: glycoside hydrolase family 30 beta sandwich domain-containing protein [K01201; EC 3.2.1.45]
* hutH (K9V56_015895): histidine ammonia-lyase [K01745; EC 4.3.1.3]
